Staphylococcus saprophyticus F5_7S_P13
======================================

Carbohydrate-active enzymes of this genome, by CAZy family (locus or protein name [GenBank protein]).
Taxonomy ID: 29385
Lineage: cellular organisms; Bacteria; Bacillati; Bacillota; Bacilli; Caryophanales; Staphylococcaceae; Staphylococcus
Glycoside Hydrolases (GH) in 14 proteins; GlycosylTransferases (GT) in 19 proteins; Carbohydrate Esterases (CE) in 2 proteins; Carbohydrate-Binding Modules (CBM) in 5 proteins

GH1
  Q3408_06395 (fragment) [WKU93586.1]
  Q3408_05825 [WKU93421.1]
GH2
  Q3408_07825 (fragment) [WKU91849.1]
  Q3408_07820 (fragment) [WKU91848.1]
GH13
  Q3408_01645 [WKU92855.1]
  Q3408_09235 (TreC) [WKU92050.1]
GH25
  Q3408_08665 [WKU91961.1]
GH32
  Q3408_04060 [WKU93167.1]
GH170
  Q3408_05330 [WKU93348.1]
GHnc
  Q3408_04330 [WKU93202.1]
  Q3408_05900 [WKU93433.1]
  Q3408_07720 [WKU91830.1]
  Q3408_07715 [WKU91829.1]
  Q3408_12825 (fragment) [WKU92588.1]
GT1
  Q3408_08225 [WKU91900.1]
GT2
  Q3408_10710 [WKU92263.1]
  Q3408_03040 (fragment) [WKU93050.1]
  Q3408_07975 [WKU91868.1]
  Q3408_10385 [WKU92205.1]
  Q3408_13160 [WKU92633.1]
  Q3408_07765 [WKU91839.1]
  Q3408_03035 (fragment) [WKU93049.1]
  Q3408_06505 [WKU93524.1]
GT4
  Q3408_13110 (fragment) [WKU92623.1]
  Q3408_01445 (BshA) [WKU92818.1]
  Q3408_07750 (GtfA) [WKU91836.1]
  Q3408_13080 (GtfA) [WKU92620.1]
  Q3408_05620 [WKU93388.1]
  Q3408_13710 (fragment) [WKU93720.1]
GT8
  Q3408_07745 (GtfB) [WKU91835.1]
  Q3408_13085 (GtfB) [WKU92621.1]
GT28
  Q3408_11920 [WKU92457.1]
GT119
  Q3408_04275 [WKU93193.1]
CE9
  Q3408_10695 (NagA) [WKU92261.1]
CEnc
  Q3408_09790 [WKU92108.1]
CBM50
  Q3408_01545 (EbpS) [WKU92837.1]
CBM50+CBM50
  Q3408_10960 [WKU92300.1]
  Q3408_10490 [WKU92225.1]
CBM50+CBM50+CBM50
  Q3408_09175 [WKU92042.1]
  Q3408_08745 (fragment) [WKU91977.1]